Mouse-GEM: genome-scale metabolic model of Mus musculus (version 2.1.0)

The model has 12740 reactions, 8372 metabolites and 2828 genes. Metabolites by compartment: cytosol 3294, extracellular 1654, endoplasmic reticulum 970, mitochondria 931, peroxisome 506, lysosome 449, Golgi apparatus 356, nucleus 210, inner mitochondria 2.

Subsystems (reactions, genes):
- Transport reactions: 4013, 532
- Exchange/demand reactions: 1652, 0
- Drug metabolism: 572, 60
- Fatty acid oxidation: 437, 72
- Peptide metabolism: 251, 6
- Bile acid biosynthesis: 233, 87
- Formation and hydrolysis of cholesterol esters: 179, 4
- Leukotriene metabolism: 170, 172
- Xenobiotics metabolism: 155, 100
- Phenylalanine, tyrosine and tryptophan biosynthesis: 154, 110
- Isolated: 153, 479
- Arachidonic acid metabolism: 136, 107
- Carnitine shuttle (endoplasmic reticular): 131, 6
- Nucleotide metabolism: 125, 149
- Sphingolipid metabolism: 125, 116
- Carnitine shuttle (mitochondrial): 112, 7
- Purine metabolism: 110, 131
- Glycerophospholipid metabolism: 103, 106
- Arginine and proline metabolism: 98, 55
- N-glycan metabolism: 95, 68
- Retinol metabolism: 94, 114
- Inositol phosphate metabolism: 93, 98
- Steroid metabolism: 90, 62
- Miscellaneous: 81, 96
- Tyrosine metabolism: 77, 39
- Glycerolipid metabolism: 76, 61
- Keratan sulfate degradation: 76, 13
- Pyrimidine metabolism: 76, 63
- Fatty acid biosynthesis: 75, 28
- Omega-3 fatty acid metabolism: 74, 50
- Acyl-CoA hydrolysis: 68, 9
- Fatty acid activation (cytosolic): 67, 13
- Prostaglandin biosynthesis: 67, 47
- Estrogen metabolism: 66, 65
- Folate metabolism: 64, 18
- Glycine, serine and threonine metabolism: 62, 54
- Eicosanoid metabolism: 59, 37
- Omega-6 fatty acid metabolism: 59, 39
- Keratan sulfate biosynthesis: 59, 20
- Carnitine shuttle (cytosolic): 57, 3
- Beta oxidation of even-chain fatty acids (mitochondrial): 57, 16
- Fatty acid activation (endoplasmic reticular): 55, 10
- Cholesterol metabolism: 53, 31
- Valine, leucine, and isoleucine metabolism: 52, 55
- Pool reactions: 48, 11
- Beta oxidation of even-chain fatty acids (peroxisomal): 48, 11
- Glycosphingolipid biosynthesis-lacto and neolacto series: 46, 24
- Cysteine and methionine metabolism: 46, 42
- Chondroitin / heparan sulfate biosynthesis: 45, 43
- Chondroitin sulfate degradation: 44, 16
- Fatty acid metabolism: 44, 11
- Vitamin E metabolism: 43, 73
- Glycolysis / Gluconeogenesis: 43, 67
- Lysine metabolism: 42, 50
- Alanine, aspartate and glutamate metabolism: 42, 34
- Blood group biosynthesis: 41, 17
- Starch and sucrose metabolism: 38, 23
- Beta oxidation of odd-chain fatty acids (mitochondrial): 38, 11
- Beta oxidation of unsaturated fatty acids (n-9) (peroxisomal): 38, 10
- Amino sugar and nucleotide sugar metabolism: 38, 30
- Glycosphingolipid biosynthesis-ganglio series: 37, 25
- Nicotinate and nicotinamide metabolism: 36, 44
- Androgen metabolism: 36, 25
- Linoleate metabolism: 35, 53
- Protein degradation: 35, 17
- Tricarboxylic acid cycle and glyoxylate/dicarboxylate metabolism: 34, 45
- Bile acid recycling: 33, 17
- Pyruvate metabolism: 32, 43
- Fatty acid biosynthesis (even-chain): 32, 6
- Fatty acid biosynthesis (unsaturated): 32, 15
- Glycosylphosphatidylinositol (GPI)-anchor biosynthesis: 31, 27
- Heparan sulfate degradation: 30, 13
- Fatty acid biosynthesis (odd-chain): 29, 1
- Porphyrin metabolism: 28, 22
- Cholesterol biosynthesis 1 (Bloch pathway): 27, 19
- Biopterin metabolism: 27, 11
- Vitamin D metabolism: 26, 8
- Pentose phosphate pathway: 26, 25
- Propanoate metabolism: 25, 29
- Glycosphingolipid metabolism: 25, 57
- Pantothenate and CoA metabolism: 25, 12
- Protein assembly: 24, 22
- Fructose and mannose metabolism: 23, 27
- Metabolism of other amino acids: 23, 27
- Beta oxidation of poly-unsaturated fatty acids (mitochondrial): 22, 8
- Beta oxidation of unsaturated fatty acids (n-9) (mitochondrial): 21, 12
- Aminoacyl-tRNA biosynthesis: 21, 21
- Acylglycerides metabolism: 20, 34
- Phosphatidylinositol phosphate metabolism: 20, 21
- Fatty acid elongation (even-chain): 20, 15
- Beta oxidation of phytanic acid (peroxisomal): 20, 15
- Histidine metabolism: 20, 44
- Serotonin and melatonin biosynthesis: 20, 39
- Galactose metabolism: 19, 22
- O-glycan metabolism: 19, 30
- Terpenoid backbone biosynthesis: 18, 15
- Beta oxidation of di-unsaturated fatty acids (n-6) (peroxisomal): 18, 11
- Beta oxidation of di-unsaturated fatty acids (n-6) (mitochondrial): 18, 13
- Artificial reactions: 17, 0
- Tryptophan metabolism: 17, 23
- Beta oxidation of unsaturated fatty acids (n-7) (mitochondrial): 17, 12
- Glutathione metabolism: 17, 29
- Ascorbate and aldarate metabolism: 17, 11
- Beta-alanine metabolism: 16, 18
- Ether lipid metabolism: 16, 42
- Cholesterol biosynthesis 3 (Kandustch-Russell pathway): 16, 9
- Pentose and glucuronate interconversions: 16, 10
- Sulfur metabolism: 14, 26
- Beta oxidation of branched-chain fatty acids (mitochondrial): 13, 9
- Biotin metabolism: 12, 2
- Butanoate metabolism: 12, 17
- Fatty acid elongation (odd-chain): 12, 15
- Fatty acid desaturation (even-chain): 12, 6
- Dietary fiber binding: 12, 0
- Glycosphingolipid biosynthesis-globo series: 11, 14
- Glucocorticoid biosynthesis: 11, 13
- Vitamin B6 metabolism: 11, 7
- Ubiquinone synthesis: 10, 3
- Vitamin A metabolism: 10, 7
- ROS detoxification: 10, 4
- Oxidative phosphorylation: 10, 101
- C5-branched dibasic acid metabolism: 9, 6
- Carnitine shuttle (peroxisomal): 8, 6
- Beta oxidation of unsaturated fatty acids (n-7) (peroxisomal): 8, 10
- Protein modification: 8, 8
- Thiamine metabolism: 7, 6
- Riboflavin metabolism: 7, 9
- Phenylalanine metabolism: 6, 3
- Lipoic acid metabolism: 5, 11
- Cholesterol biosynthesis 2: 4, 3
- Ubiquinone and other terpenoid-quinone biosynthesis: 4, 1
- Heme degradation: 3, 3
- Vitamin B12 metabolism: 3, 2
- Transport: 3, 0
- Alkaloids biosynthesis: 2, 0
- Vitamin C metabolism: 2, 3
- Fatty acid desaturation (odd-chain): 2, 3
- Vitamin B2 metabolism: 2, 2
- Hippurate metabolism: 2, 0
- octane oxidation: 2, 4
- Toluene degradation: 2, 1
- Insect hormone biosynthesis: 2, 1
- Urea cycle: 1, 0
- Beta oxidation of odd-chain fatty acids (peroxisomal): 1, 0
- Glyoxylate and dicarboxylate metabolism: 1, 2
- Triacylglycerol synthesis: 1, 0
- Glycosphingolipid biosynthesis: 1, 1
- Caffeine metabolism: 1, 1
- Amine sulfotransferase: 1, 1
- Fatty acid degradation: 1, 1

Biomass reaction alanine to biomass conversion: alanine [cytosol] + arginine [cytosol] + asparagine [cytosol] + aspartate [cytosol] + cholesterol [cytosol] + cholesterol-ester pool [endoplasmic reticulum] + CL pool [cytosol] + cofactors and vitamins [cytosol] + cysteine [cytosol] + DNA [nucleus] + DNA-5-methylcytosine [nucleus] + glutamate [cytosol] + glutamine [cytosol] + glycine [cytosol] + histidine [cytosol] + isoleucine [cytosol] + leucine [cytosol] + lipid droplet [cytosol] + lysine [cytosol] + methionine [cytosol] + phenylalanine [cytosol] + phosphatidate-LD-TAG pool [cytosol] + PI pool [cytosol] + proline [cytosol] + RNA [cytosol] + serine [cytosol] + SM pool [cytosol] + threonine [cytosol] + tryptophan [cytosol] + tyrosine [cytosol] + valine [cytosol] + glycogen [cytosol] => biomass [cytosol]

Biomass reaction Generic Human Biomass Reaction: 0.505626 alanine [cytosol] + 0.35926 arginine [cytosol] + 0.279425 asparagine [cytosol] + 0.352607 aspartate [cytosol] + 20.7045 ATP [cytosol] + 0.020401 cholesterol [cytosol] + 0.011658 CL pool [cytosol] + 0.039036 CTP [cytosol] + 0.046571 cysteine [cytosol] + 0.013183 dATP [nucleus] + 0.009442 dCTP [nucleus] + 0.009898 dGTP [nucleus] + 0.013091 dTTP [nucleus] + 0.275194 glucose-6-phosphate [cytosol] + 0.385872 glutamate [cytosol] + 0.325996 glutamine [cytosol] + 0.538891 glycine [cytosol] + 0.036117 GTP [cytosol] + 20.6508 H2O [cytosol] + 0.126406 histidine [cytosol] + 0.286078 isoleucine [cytosol] + 0.545544 leucine [cytosol] + 0.592114 lysine [cytosol] + 0.153018 methionine [cytosol] + 0.154463 PC-LD pool [cytosol] + 0.055374 PE-LD pool [cytosol] + 0.002914 PG-CL pool [cytosol] + 0.259466 phenylalanine [cytosol] + 0.023315 PI pool [cytosol] + 0.412484 proline [cytosol] + 0.005829 PS-LD pool [cytosol] + 0.392525 serine [cytosol] + 0.017486 SM pool [cytosol] + 0.31269 threonine [cytosol] + 0.013306 tryptophan [cytosol] + 0.159671 tyrosine [cytosol] + 0.053446 UTP [cytosol] + 0.352607 valine [cytosol] => 20.6508 ADP [cytosol] + 20.6508 H+ [cytosol] + 20.6508 Pi [cytosol] + biomass [cytosol]